Organism: Pseudocercospora musae. Proteins placed by automatic annotation (unreviewed entries).

Other members. Genes: AC579_9402 (A0A139GTL9), AC579_9337 (A0A139HZN8), AC579_6558 (A0A139I1Q2), AC579_9079 (A0A139IFC5), AC579_334 (A0A139IRF8)

Pathway: L-arabinan degradation (glycan metabolism) in Pseudocercospora musae.
